MapMan bin: Protein modification > phosphorylation > TKL protein kinase superfamily > receptor-like protein kinase (RLCK-XII)
Species: Carica papaya
Database: MapMan bin assignment (PLAZA 5.0)
Identifier: 18.4.1.42
Parent bin: Protein modification > phosphorylation > TKL protein kinase superfamily

Genes assigned to this bin (7):
- Cpa.g.sc56.77
- Cpa.g.sc18.242
- Cpa.g.sc6.418
- Cpa.g.sc74.41
- Cpa.g.c31534
- Cpa.g.sc26.215
- Cpa.g.sc112.96
